Organism: Emberiza fucata. Proteins placed by automatic annotation (unreviewed entries).

Member: 3-hydroxyisobutyryl-CoA hydrolase (EC 3.1.2.4). Genes: Hibch (EMBFUC_R00436, A0A7K4V317)
  3-hydroxy-2-methylpropanoyl-CoA + H2O = 3-hydroxy-2-methylpropanoate + CoA + H(+) [RHEA:20888]

Pathway: L-valine degradation (amino-acid degradation) in Emberiza fucata.
